One subsystem of AGORA2 Bacteroides uniformis ERR2230138, a genome-scale metabolic model of Bacteroides uniformis ERR2230138, version 2.01: 22 reactions and 32 genes.

reaction | equation | compartment | EC | gene rule | PMID
Alpha-Amylase, Extracellular (Glygn2 -> Glygn4), periplasmatic | glycogen, structure 2 (glycogenin-1,6-{7[1,4-Glc], 4[1,4-Glc]}) + 8 H2O => 8 D-glucose + glycogen, structure 4 (glycogenin-1,6-{2[1,4-Glc], [1,4-Glc]}) | periplasm | - | - | -
Oligo-1, 6-Glucosidase (Glygn4 -> Glygn5), Extracellular, periplasmatic | glycogen, structure 4 (glycogenin-1,6-{2[1,4-Glc], [1,4-Glc]}) + H2O => D-glucose + glycogen, structure 5 (glycogenin-2[1,4-Glc]) | periplasm | - | - | -
Glucoamylase, Extracellular (Glygn5 -> Malt), periplasmatic | glycogen, structure 5 (glycogenin-2[1,4-Glc]) + H2O => Tyr-194 of apo-glycogenin protein (primer for glycogen synthesis) + Maltose | periplasm | - | - | -
Amylopectin hydrolysis, periplasmatic | Amylopectin, 900 repeat units + 299 H2O => 300 maltotriose | periplasm | - | - | -
1,4-beta-D-Glucan glucohydrolase | cellobiose + H2O => 2 D-glucose | cytosol | 3.2.1.21 | ERR2230138.contigs.RAST.CDS.3724 or ERR2230138.contigs.RAST.CDS.3958 or ERR2230138.contigs.RAST.CDS.4358 or ERR2230138.contigs.RAST.CDS.3053 or ERR2230138.contigs.RAST.CDS.4357 or ERR2230138.contigs.RAST.CDS.4022 or ERR2230138.contigs.RAST.CDS.4163 or ERR2230138.contigs.RAST.CDS.933 or ERR2230138.contigs.RAST.CDS.1678 or ERR2230138.contigs.RAST.CDS.1679 or ERR2230138.contigs.RAST.CDS.4127 or ERR2230138.contigs.RAST.CDS.4126 or ERR2230138.contigs.RAST.CDS.4122 or ERR2230138.contigs.RAST.CDS.4359 | -
beta-glucosidase (methyl-alpha-D-glucoside) | H2O + alpha-Methyl-D-glucoside <=> D-glucose + methanol | cytosol | 3.2.1.21 | ERR2230138.contigs.RAST.CDS.4163 or ERR2230138.contigs.RAST.CDS.4357 or ERR2230138.contigs.RAST.CDS.4022 or ERR2230138.contigs.RAST.CDS.4358 or ERR2230138.contigs.RAST.CDS.3053 or ERR2230138.contigs.RAST.CDS.3958 or ERR2230138.contigs.RAST.CDS.3724 or ERR2230138.contigs.RAST.CDS.1678 or ERR2230138.contigs.RAST.CDS.933 or ERR2230138.contigs.RAST.CDS.4127 or ERR2230138.contigs.RAST.CDS.1679 or ERR2230138.contigs.RAST.CDS.4122 or ERR2230138.contigs.RAST.CDS.4359 or ERR2230138.contigs.RAST.CDS.4126 | -
beta-glucosidase | H2O + beta-Methylglucoside <=> D-glucose + methanol | cytosol | 3.2.1.21 | ERR2230138.contigs.RAST.CDS.933 or ERR2230138.contigs.RAST.CDS.1678 or ERR2230138.contigs.RAST.CDS.3958 or ERR2230138.contigs.RAST.CDS.3724 or ERR2230138.contigs.RAST.CDS.4163 or ERR2230138.contigs.RAST.CDS.4357 or ERR2230138.contigs.RAST.CDS.4022 or ERR2230138.contigs.RAST.CDS.3053 or ERR2230138.contigs.RAST.CDS.4358 or ERR2230138.contigs.RAST.CDS.4126 or ERR2230138.contigs.RAST.CDS.4359 or ERR2230138.contigs.RAST.CDS.4122 or ERR2230138.contigs.RAST.CDS.1679 or ERR2230138.contigs.RAST.CDS.4127 | -
Maltose phosphorylase | Maltose + phosphate <=> beta D-Glucose 1-phosphate + D-glucose | cytosol | 2.4.1.8 | ERR2230138.contigs.RAST.CDS.1933 and ERR2230138.contigs.RAST.CDS.1933 | -
alpha,alpha-Trehalose:orthophosphate beta-D-glucosyltransferase | phosphate + Trehalose <=> beta D-Glucose 1-phosphate + D-glucose | cytosol | 2.4.1.64 | ERR2230138.contigs.RAST.CDS.1933 and ERR2230138.contigs.RAST.CDS.1933 | -
beta-fructofuranosidase | H2O + Sucrose 6-phosphate => D-Fructose + D-Glucose 6-phosphate | cytosol | 3.2.1.26 | ERR2230138.contigs.RAST.CDS.1970 or ERR2230138.contigs.RAST.CDS.3611 or ERR2230138.contigs.RAST.CDS.1973 or ERR2230138.contigs.RAST.CDS.1972 | -
alpha,alpha-trehalose-phosphate synthase (UDP-forming) | D-Glucose 6-phosphate + UDPglucose => H+ + alpha,alpha-Trehalose 6-phosphate + UDP | cytosol | 2.4.1.15 | ERR2230138.contigs.RAST.CDS.2631 | -
trehalose-phosphatase | H2O + alpha,alpha-Trehalose 6-phosphate => phosphate + Trehalose | cytosol | 3.1.3.12 | ERR2230138.contigs.RAST.CDS.2631 | -
Alpha, Alpha-Trehalase | H2O + Trehalose => 2 D-glucose | cytosol | 3.2.1.28 | (ERR2230138.contigs.RAST.CDS.1647 or ERR2230138.contigs.RAST.CDS.1350) or ERR2230138.contigs.RAST.CDS.1647 | -
glycogen phosphorylase | Glycogen + phosphate => D-Glucose 1-phosphate | cytosol | - | ERR2230138.contigs.RAST.CDS.766 | -
Maltodextrin Glucosidase (Maltotriose) | H2O + maltotriose => D-glucose + Maltose | cytosol | 3.2.1.20 | - | -
Amylomaltase (maltotriose) | Maltose + maltotriose => D-glucose + Maltotetraose | cytosol | 2.4.1.25 | ERR2230138.contigs.RAST.CDS.1418 | -
Amylomaltase (maltotetraose) | Maltose + Maltotetraose => D-glucose + maltopentaose | cytosol | 2.4.1.25 | ERR2230138.contigs.RAST.CDS.1418 | -
Amylomaltase (maltopentaose) | Maltose + maltopentaose => D-glucose + Maltohexaose | cytosol | 2.4.1.25 | ERR2230138.contigs.RAST.CDS.1418 | -
Amylomaltase (maltohexaose) | Maltose + Maltohexaose => D-glucose + maltoheptaose | cytosol | 2.4.1.25 | ERR2230138.contigs.RAST.CDS.1418 | -
Alpha-Glucosidase | H2O + Maltose => 2 D-glucose | cytosol | 3.2.1.20 | ERR2230138.contigs.RAST.CDS.3250 or ERR2230138.contigs.RAST.CDS.937 or ERR2230138.contigs.RAST.CDS.3947 or ERR2230138.contigs.RAST.CDS.309 or ERR2230138.contigs.RAST.CDS.3703 or ERR2230138.contigs.RAST.CDS.3849 | -
maltose O-acetyltransferase | Acetyl-CoA + Maltose <=> Acetyl-maltose + CoA | cytosol | 2.3.1.79 | ERR2230138.contigs.RAST.CDS.889 or ERR2230138.contigs.RAST.CDS.1598 | -
pullulane hydrolysis by alpha-1,6 pullulanase and alpha-amylase, periplasmatic | 399 H2O + pullulan (n=1200 repeat units, alpha-1,4 and alph-1,6 bounds) => 400 maltotriose | periplasm | - | - | -

Subsystem: Starch and sucrose metabolism